Pathway: Sulfur metabolism - Simplicispira suum
KEGG pathway simp00920
Organism: Simplicispira suum (Prokaryotes > Bacteria > Betaproteobacteria > Simplicispira)
The steps and any description are KEGG's general ones. This genome's genes are matched to them by orthology.
Class: Metabolism > Energy metabolism

[Assimilatory sulfate reduction, sulfate => H2S (module M00176, partly present)]
1) Sulfate <=> Adenylyl sulfate. ATP + Sulfate <=> Diphosphate + Adenylyl sulfate (R00529, EC 2.7.7.4). Catalysed by sulfate adenylyltransferase subunit 1: C6571_00455; sulfate adenylyltransferase subunit 2: C6571_00450.
2) Adenylyl sulfate => 3'-Phosphoadenylyl sulfate. Reaction R00509. No gene is listed for this step.
3) 3'-Phosphoadenylyl sulfate => Sulfite. Thioredoxin + 3'-Phosphoadenylyl sulfate <=> Thioredoxin disulfide + Sulfite + Adenosine 3',5'-bisphosphate (R02021, EC 1.8.4.8). Catalysed by phosphoadenosine phosphosulfate reductase: C6571_00440.
4) Sulfite <=> Hydrogen sulfide. Hydrogen sulfide + 3 NADP+ + 3 H2O <=> Sulfite + 3 NADPH + 3 H+ (R00858, EC 1.8.1.2). Catalysed by sulfite reductase (NADPH) flavoprotein alpha-component: C6571_07775; sulfite reductase (NADPH) hemoprotein beta-component: C6571_00430.

[Dimethylsulfoniopropionate (DMSP) degradation, demethylation pathway, DMSP => methanethiol (module M00990, partly present)]
1) S,S-Dimethyl-beta-propiothetin => 3-(Methylthio)propanoate. Reaction R10333. No gene is listed for this step.
2) 3-(Methylthio)propanoate => 3-(Methylthio)propanoyl-CoA. ATP + 3-(Methylthio)propanoate + CoA <=> AMP + Diphosphate + 3-(Methylthio)propanoyl-CoA (R10820, EC 6.2.1.44). Catalysed by 3-(methylthio)propionyl---CoA ligase: C6571_13865, C6571_16345.
3) 3-(Methylthio)propanoyl-CoA => 3-(Methylthio)acryloyl-CoA. 3-(Methylthio)propanoyl-CoA + Acceptor <=> 3-(Methylthio)acryloyl-CoA + Reduced acceptor (R11130, EC 1.3.99.41). Catalysed by 3-(methylsulfanyl)propanoyl-CoA dehydrogenase: C6571_04905, C6571_17695.
4) 3-(Methylthio)acryloyl-CoA => Methanethiol + Acetaldehyde. Reaction R10936. No gene is listed for this step.

[Further reactions]
* L-Serine => O-Acetyl-L-serine. L-Serine + Acetyl-CoA <=> O-Acetyl-L-serine + CoA (R00586, EC 2.3.1.30). Catalysed by serine O-acetyltransferase: cysE (C6571_12965).
* Thiosulfate => Sulfate. Thiosulfate + 5 H2O + 8 Ferricytochrome c <=> 2 Sulfate + 8 Ferrocytochrome c + 10 H+ (R10151). Catalysed by sulfane dehydrogenase subunit SoxC: soxC (C6571_14190); S-disulfanyl-L-cysteine oxidoreductase SoxD: C6571_14195.
* Sulfite => Sulfate. Sulfite + Oxygen + H2O <=> Sulfate + Hydrogen peroxide (R00533, EC 1.8.3.1). Catalysed by sulfite oxidase: C6571_07160.
* O-Succinyl-L-homoserine + Hydrogen sulfide => Succinate + L-Homocysteine. O-Succinyl-L-homoserine + Hydrogen sulfide <=> L-Homocysteine + Succinate (R01288, EC 2.5.1.-). Catalysed by O-succinylhomoserine sulfhydrylase: C6571_00815.
* Hydrogen sulfide => Polysulfide. n Hydrogen sulfide + n Quinone <=> Polysulfide + n Hydroquinone (R10152, EC 1.8.5.4). Catalysed by sulfide:quinone oxidoreductase: C6571_06400, C6571_06410.
* Thiosulfate => Sulfite. Thiosulfate + Cyanide ion <=> Sulfite + Thiocyanate (R01931, EC 2.8.1.1). Catalysed by thiosulfate/3-mercaptopyruvate sulfurtransferase: C6571_02120.
* L-Homoserine => O-Succinyl-L-homoserine. Succinyl-CoA + L-Homoserine <=> CoA + O-Succinyl-L-homoserine (R01777, EC 2.3.1.46). Catalysed by homoserine O-acetyltransferase/O-succinyltransferase: C6571_07605.

[Other genes on the map]
* C6571_00370: sulfate ABC transporter substrate-binding protein [K02048]
* cysT (C6571_00365): sulfate ABC transporter permease subunit CysT [K02046]
* cysW (C6571_00360): sulfate ABC transporter permease subunit CysW [K02047]
* C6571_00355: sulfate ABC transporter ATP-binding protein [K02045; EC 7.3.2.3]
* C6571_08595: ABC transporter substrate-binding protein [K15553]
* C6571_08605: ABC transporter permease [K15554]
* C6571_08600: mannosyltransferase [K15555; EC 7.6.2.14]
* cysK (C6571_04650): cysteine synthase

[Modules complete in this genome]
* Cysteine biosynthesis, serine => cysteine (M00021)
